MapMan bin: Phytohormone action > brassinosteroid > perception and signal transduction
Species: Saccharum spontaneum
Database: MapMan bin assignment (PLAZA 5.0)
Identifier: 11.3.2
Parent bin: Phytohormone action > brassinosteroid
Child terms with annotated genes: Phytohormone action > brassinosteroid > perception and signal transduction > receptor complex (35); Phytohormone action > brassinosteroid > perception and signal transduction > protein phosphatase (BSU/BSL) (15); Phytohormone action > brassinosteroid > perception and signal transduction > protein kinase (BIN2) (5); Phytohormone action > brassinosteroid > perception and signal transduction > transcription factor (BES/BZR) (19); Phytohormone action > brassinosteroid > perception and signal transduction > scaffold protein (TTL) (9)

Phytohormone action > brassinosteroid > perception and signal transduction > receptor complex (35):
- Sspon.01G0013770-1A
- Sspon.01G0013770-3D
- Sspon.01G0015050-1A
- Sspon.01G0015050-2C
- Sspon.01G0015850-4D
- Sspon.01G0034590-1B
- Sspon.01G0034590-2C
- Sspon.01G0034590-3D
- Sspon.01G0041030-1B
- Sspon.01G0041030-2C
- Sspon.01G0041400-1B
- Sspon.01G0049800-1B
- Sspon.01G0049800-2D
- Sspon.02G0017230-1A
- Sspon.02G0017290-1A
- Sspon.02G0017290-2C
- Sspon.03G0007630-1A
- Sspon.03G0007630-1T
- Sspon.03G0007630-2B
- Sspon.03G0007630-3D
- Sspon.03G0040870-1C
- Sspon.04G0009850-1A
- Sspon.04G0009850-3D
- Sspon.05G0000370-1A
- Sspon.05G0000370-3D
- Sspon.06G0007630-1A
- Sspon.06G0007630-2C
- Sspon.06G0007630-3D
- Sspon.06G0010230-1A
- Sspon.06G0010230-1P
- Sspon.06G0010230-2B
- Sspon.06G0010230-3C
- Sspon.06G0010230-4D
- Sspon.06G0021220-1B
- Sspon.06G0021220-2D

Phytohormone action > brassinosteroid > perception and signal transduction > protein phosphatase (BSU/BSL) (15):
Sspon.01G0045600-1B, Sspon.01G0045600-2C, Sspon.01G0045600-3D, Sspon.02G0031630-1A, Sspon.02G0031630-1T, Sspon.02G0031630-2B, Sspon.02G0031630-4D, Sspon.07G0013370-1A, Sspon.07G0013370-2B, Sspon.07G0013370-3C, Sspon.07G0013370-4D, Sspon.07G0013380-1A, Sspon.07G0013380-2C, Sspon.07G0037550-1D, Sspon.07G0037560-1D

Phytohormone action > brassinosteroid > perception and signal transduction > protein kinase (BIN2) (5):
- Sspon.04G0014470-1A
- Sspon.04G0014470-2B
- Sspon.03G0023610-1A
- Sspon.04G0014470-1P
- Sspon.03G0023610-1P

Phytohormone action > brassinosteroid > perception and signal transduction > transcription factor (BES/BZR) (19):
Sspon.01G0003240-2B, Sspon.02G0004470-3C, Sspon.04G0014570-4D, Sspon.08G0007630-2B, Sspon.04G0014580-2D, Sspon.02G0004470-2B, Sspon.03G0023530-2B, Sspon.02G0004470-1A, Sspon.01G0003240-1A, Sspon.03G0023530-1T, Sspon.03G0023530-4D, Sspon.01G0003240-3C, Sspon.01G0003240-4D, Sspon.04G0014580-1A, Sspon.03G0023530-3C, Sspon.04G0014570-3C, Sspon.08G0007630-1A, Sspon.02G0004470-4D, Sspon.04G0014570-1A

Phytohormone action > brassinosteroid > perception and signal transduction > scaffold protein (TTL) (9):
Sspon.03G0024110-3D, Sspon.03G0011300-1A, Sspon.07G0000710-3D, Sspon.03G0011300-3C, Sspon.03G0024110-1T, Sspon.07G0000710-1A, Sspon.07G0000710-2C, Sspon.03G0024110-2B, Sspon.03G0011300-2B
